N(7)-methylguanine-tRNA biosynthesis in Saccharomonospora cyanea NA-134

Class: tRNA modification. Proteins placed by automatic annotation (unreviewed entries).

Member: tRNA (guanine(46)-N(7))-methyltransferase (EC 2.1.1.33). Genes: trmB (SaccyDRAFT_5129, H5XRH8)
  guanosine(46) in tRNA + S-adenosyl-L-methionine = N(7)-methylguanosine(46) in tRNA + S-adenosyl-L-homocysteine [RHEA:42708]
